A KEGG organism pathway
Organism: Marinobacter psychrophilus (Prokaryotes > Bacteria > other Gammaproteobacteria > Marinobacter)
The steps and any description are KEGG's general ones. This genome's genes are matched to them by orthology.

[Reaction sequence 1 (genes listed for only part of it)]
(1) GTP => Formamidopyrimidine nucleoside triphosphate. GTP + H2O <=> Formamidopyrimidine nucleoside triphosphate (R00428, EC 3.5.4.16). Catalysed by GTP cyclohydrolase IA: ABA45_17310.
(2) Formamidopyrimidine nucleoside triphosphate => 2,5-Diaminopyrimidine nucleoside triphosphate. Formamidopyrimidine nucleoside triphosphate + H2O <=> 2,5-Diaminopyrimidine nucleoside triphosphate + Formate (R05046, EC 3.5.4.16). Catalysed by GTP cyclohydrolase IA: ABA45_17310.
(3) 2,5-Diaminopyrimidine nucleoside triphosphate <=> 2,5-Diamino-6-(5'-triphosphoryl-3',4'-trihydroxy-2'-oxopentyl)-amino-4-oxopyrimidine (R05048, EC 3.5.4.16). Catalysed by GTP cyclohydrolase IA: ABA45_17310.
(4) 2,5-Diamino-6-(5'-triphosphoryl-3',4'-trihydroxy-2'-oxopentyl)-amino-4-oxopyrimidine => 7,8-Dihydroneopterin 3'-triphosphate. 7,8-Dihydroneopterin 3'-triphosphate + H2O <=> 2,5-Diamino-6-(5'-triphosphoryl-3',4'-trihydroxy-2'-oxopentyl)-amino-4-oxopyrimidine (R04639, EC 3.5.4.16). Catalysed by GTP cyclohydrolase IA: ABA45_17310.
(5) 7,8-Dihydroneopterin 3'-triphosphate => Dihydroneopterin phosphate. Reaction R04638. No gene is listed for this step.
(6) Dihydroneopterin phosphate => 7,8-Dihydroneopterin. Reaction R04621. No gene is listed for this step.
(7) 7,8-Dihydroneopterin => 6-(Hydroxymethyl)-7,8-dihydropterin. 7,8-Dihydroneopterin <=> Glycolaldehyde + 6-(Hydroxymethyl)-7,8-dihydropterin (R03504, EC 4.1.2.25). Catalysed by 7,8-dihydroneopterin aldolase/epimerase/oxygenase: folB (ABA45_02935).
(8) 6-(Hydroxymethyl)-7,8-dihydropterin => 6-Hydroxymethyl-7,8-dihydropterin diphosphate. ATP + 6-(Hydroxymethyl)-7,8-dihydropterin <=> AMP + 6-Hydroxymethyl-7,8-dihydropterin diphosphate (R03503, EC 2.7.6.3). Catalysed by 2-amino-4-hydroxy-6-hydroxymethyldihydropteridine diphosphokinase: ABA45_02940, ABA45_02960.
(9) From the product of step 7: 6-(Hydroxymethyl)-7,8-dihydropterin => Dihydropteroate. 6-(Hydroxymethyl)-7,8-dihydropterin + 4-Aminobenzoate <=> Dihydropteroate + H2O (R03066, EC 2.5.1.15). Catalysed by dihydropteroate synthase: folP (ABA45_15830).
(10) From the product of step 8: 6-Hydroxymethyl-7,8-dihydropterin diphosphate => Dihydropteroate. 6-Hydroxymethyl-7,8-dihydropterin diphosphate + 4-Aminobenzoate <=> Diphosphate + Dihydropteroate (R03067, EC 2.5.1.15). Catalysed by dihydropteroate synthase: folP.
(11) Dihydropteroate => Dihydrofolate. ATP + Dihydropteroate + L-Glutamate <=> ADP + Orthophosphate + Dihydrofolate (R02237, EC 6.3.2.12, 6.3.2.17). Catalysed by dihydrofolate synthase / folylpolyglutamate synthase: ABA45_10055.
(12) Dihydrofolate <=> Tetrahydrofolate. Tetrahydrofolate + NAD+ <=> Dihydrofolate + NADH + H+ (R00936, EC 1.5.1.3). Catalysed by dihydrofolate reductase: ABA45_04160. Alternatively: Tetrahydrofolate + NADP+ <=> Dihydrofolate + NADPH + H+ (R00939, EC 1.5.1.3). Catalysed by dihydrofolate reductase: ABA45_04160.

[Reaction sequence 2 (genes listed for only part of it)]
(1) GTP => Formamidopyrimidine nucleoside triphosphate. Reaction R00428 (ABA45_17310), as in step 1 of reaction sequence 1.
(2) Formamidopyrimidine nucleoside triphosphate => 2,5-Diaminopyrimidine nucleoside triphosphate. Reaction R05046 (ABA45_17310), as in step 2 of reaction sequence 1.
(3) 2,5-Diaminopyrimidine nucleoside triphosphate => 2,5-Diamino-6-(5'-triphosphoryl-3',4'-trihydroxy-2'-oxopentyl)-amino-4-oxopyrimidine. Reaction R05048 (ABA45_17310), as in step 3 of reaction sequence 1.
(4) 2,5-Diamino-6-(5'-triphosphoryl-3',4'-trihydroxy-2'-oxopentyl)-amino-4-oxopyrimidine => 7,8-Dihydroneopterin 3'-triphosphate. Reaction R04639 (ABA45_17310), as in step 4 of reaction sequence 1.
(5) 7,8-Dihydroneopterin 3'-triphosphate => 6-Carboxy-5,6,7,8-tetrahydropterin. Reaction R09959. No gene is listed for this step.
(6) 6-Carboxy-5,6,7,8-tetrahydropterin => 7-Carboxy-7-carbaguanine. 6-Carboxy-5,6,7,8-tetrahydropterin <=> 7-Carboxy-7-carbaguanine + Ammonia (R10002, EC 4.3.99.3). Catalysed by 7-carboxy-7-deazaguanine synthase: ABA45_00450.
(7) 7-Carboxy-7-carbaguanine => 7-Cyano-7-carbaguanine. 2 ATP + Ammonia + 7-Carboxy-7-carbaguanine <=> 2 AMP + 2 Diphosphate + 7-Cyano-7-carbaguanine (R09978, EC 6.3.4.20). Catalysed by 7-cyano-7-deazaguanine synthase: ABA45_00445.
(8) 7-Cyano-7-carbaguanine => 7-Aminomethyl-7-carbaguanine. 7-Aminomethyl-7-carbaguanine + 2 NADP+ <=> 7-Cyano-7-carbaguanine + 2 NADPH + 2 H+ (R07605, EC 1.7.1.13). Catalysed by 7-cyano-7-deazaguanine reductase: ABA45_07820.

[Further reactions]
* GTP => 2,5-Diamino-6-(5-phospho-D-ribosylamino)pyrimidin-4(3H)-one. GTP + 4 H2O <=> Formate + 2,5-Diamino-6-(5-phospho-D-ribosylamino)pyrimidin-4(3H)-one + 2 Orthophosphate (R00425, EC 3.5.4.25). Catalysed by GTP cyclohydrolase II: ABA45_04120; 3,4-dihydroxy 2-butanone 4-phosphate synthase / GTP cyclohydrolase II: ABA45_03715.
* (8S)-3',8-Cyclo-7,8-dihydroguanosine 5'-triphosphate => Precursor Z. (8S)-3',8-Cyclo-7,8-dihydroguanosine 5'-triphosphate + H2O <=> Precursor Z + Diphosphate (R11372, EC 4.6.1.17). Catalysed by cyclic pyranopterin monophosphate synthase: moaC (ABA45_04115).
* Precursor Z => Molybdopterin. Precursor Z + 2 Thiocarboxy-[sulfur-carrier protein] <=> Molybdopterin + 2 Sulfur-carrier protein (R09395, EC 2.8.1.12). Catalysed by molybdopterin synthase catalytic subunit: ABA45_02560.
* Adenylated molybdopterin => Molybdoenzyme molybdenum cofactor. Adenylated molybdopterin + Molybdate <=> Molybdoenzyme molybdenum cofactor + AMP + H2O (R09735, EC 2.10.1.1). Catalysed by molybdopterin molybdotransferase: ABA45_02570.
* 7,8-Dihydroneopterin => 7,8-Dihydroxanthopterin. 7,8-Dihydroneopterin + Oxygen <=> 7,8-Dihydroxanthopterin + Formate + Glycolaldehyde (R11037, EC 1.13.11.81). Catalysed by 7,8-dihydroneopterin aldolase/epimerase/oxygenase: folB.
* 7,8-Dihydroneopterin <=> 7,8-Dihydromonapterin (R11073, EC 5.1.99.8). Catalysed by 7,8-dihydroneopterin aldolase/epimerase/oxygenase: folB.
* Dihydrofolate <=> Folate. Dihydrofolate + NAD+ <=> Folate + NADH + H+ (R02235, EC 1.5.1.3). Catalysed by dihydrofolate reductase: ABA45_04160.
* Folate => Tetrahydrofolate. Tetrahydrofolate + 2 NAD+ <=> Folate + 2 NADH + 2 H+ (R00937, EC 1.5.1.3). Catalysed by dihydrofolate reductase: ABA45_04160.
* Tetrahydrofolate <=> THF-L-glutamate. ATP + Tetrahydrofolate + L-Glutamate <=> ADP + Orthophosphate + THF-L-glutamate (R00942, EC 6.3.2.17). Catalysed by dihydrofolate synthase / folylpolyglutamate synthase: ABA45_10055.
* Folate => Tetrahydrofolate. Tetrahydrofolate + 2 NADP+ <=> Folate + 2 NADPH + 2 H+ (R00940, EC 1.5.1.3). Catalysed by dihydrofolate reductase: ABA45_04160.
* Dihydrofolate <=> Folate. Dihydrofolate + NADP+ <=> Folate + NADPH + H+ (R02236, EC 1.5.1.3). Catalysed by dihydrofolate reductase: ABA45_04160.
* 4a-Hydroxytetrahydrobiopterin => Dihydrobiopterin. 4a-Hydroxytetrahydrobiopterin <=> Dihydrobiopterin + H2O (R04734, EC 4.2.1.96). Catalysed by 4a-hydroxytetrahydrobiopterin dehydratase: ABA45_17680.
* 7,8-Dihydrobiopterin => Tetrahydrobiopterin. Tetrahydrobiopterin + NADP+ <=> 7,8-Dihydrobiopterin + NADPH + H+ (R11765, EC 1.5.1.3). Catalysed by dihydrofolate reductase: ABA45_04160.
* Molybdoenzyme molybdenum cofactor => Guanylyl molybdenum cofactor. Molybdoenzyme molybdenum cofactor + GTP <=> Guanylyl molybdenum cofactor + Diphosphate (R11581, EC 2.7.7.77). Catalysed by molybdenum cofactor guanylyltransferase: ABA45_02555.
* Molybdoenzyme molybdenum cofactor => Cytidylyl molybdenum cofactor. Molybdoenzyme molybdenum cofactor + CTP <=> Cytidylyl molybdenum cofactor + Diphosphate (R11582, EC 2.7.7.76). Catalysed by molybdenum cofactor cytidylyltransferase: ABA45_06385.
* Chorismate => 4-Amino-4-deoxychorismate. Chorismate + L-Glutamine <=> 4-Amino-4-deoxychorismate + L-Glutamate (R01716, EC 2.6.1.85). Catalysed by para-aminobenzoate synthetase component I: ABA45_10155.
* 4-Amino-4-deoxychorismate => 4-Aminobenzoate. 4-Amino-4-deoxychorismate <=> 4-Aminobenzoate + Pyruvate (R05553, EC 4.1.3.38). Catalysed by 4-amino-4-deoxychorismate lyase: ABA45_11570.
* THF-polyglutamate <=> THF-polyglutamate. ATP + THF-polyglutamate(n) + L-Glutamate <=> ADP + Orthophosphate + THF-polyglutamate(n+1) (R04241, EC 6.3.2.17). Catalysed by dihydrofolate synthase / folylpolyglutamate synthase: ABA45_10055.

[Other genes on the map]
* ABA45_14810: molybdenum cofactor biosynthesis protein
* ABA45_02575: molybdopterin biosynthesis protein

Name of this pathway: Folate biosynthesis - Marinobacter psychrophilus
KEGG pathway mpq00790
Class: Metabolism > Metabolism of cofactors and vitamins
